Fatty acid beta-oxidation in Bos grunniens

Class: Lipid metabolism. Proteins placed by automatic annotation (unreviewed entries).

Member: carnitine O-palmitoyltransferase (EC 2.3.1.21). Genes: CPT1B (A0A8B9WHZ5)
  (R)-carnitine + hexadecanoyl-CoA = O-hexadecanoyl-(R)-carnitine + CoA [RHEA:12661]
Member: carnitine O-palmitoyltransferase (EC 2.3.1.21); carnitine O-octanoyltransferase (EC 2.3.1.137). Genes: CPT2 (A0A8B9WH08)
  (R)-carnitine + hexadecanoyl-CoA = O-hexadecanoyl-(R)-carnitine + CoA [RHEA:12661]
  octanoyl-CoA + (R)-carnitine = O-octanoyl-(R)-carnitine + CoA [RHEA:17177]
  4,8-dimethylnonanoyl-CoA + (R)-carnitine = O-4,8-dimethylnonanoyl-(R)-carnitine + CoA [RHEA:44860]
  (R)-carnitine + (9Z)-octadecenoyl-CoA = O-(9Z)-octadecenoyl-(R)-carnitine + CoA [RHEA:44856]
  (9Z)-tetradecenoyl-CoA + (R)-carnitine = O-(9Z)-tetradecenoyl-(R)-carnitine + CoA [RHEA:44848]
  eicosanoyl-CoA + (R)-carnitine = O-eicosanoyl-(R)-carnitine + CoA [RHEA:44844]
  (5Z)-tetradecenoyl-CoA + (R)-carnitine = O-(5Z)-tetradecenoyl-(R)-carnitine + CoA [RHEA:44852]
  dodecanoyl-CoA + (R)-carnitine = O-dodecanoyl-R-carnitine + CoA [RHEA:40279]
  decanoyl-CoA + (R)-carnitine = O-decanoyl-(R)-carnitine + CoA [RHEA:44828]
  (R)-carnitine + octadecanoyl-CoA = O-octadecanoyl-(R)-carnitine + CoA [RHEA:44840]
  tetradecanoyl-CoA + (R)-carnitine = O-tetradecanoyl-(R)-carnitine + CoA [RHEA:44832]
Member: enoyl-CoA hydratase (EC 4.2.1.17); long-chain-3-hydroxyacyl-CoA dehydrogenase (EC 1.1.1.211). Genes: HADHA (A0A8B9XEZ8)
  a (3S)-3-hydroxyacyl-CoA = a (2E)-enoyl-CoA + H2O [RHEA:16105]
  a 4-saturated-(3S)-3-hydroxyacyl-CoA = a (3E)-enoyl-CoA + H2O [RHEA:20724]
  (3S)-hydroxyhexadecanoyl-CoA + NAD(+) = 3-oxohexadecanoyl-CoA + NADH + H(+) [RHEA:31159]
  (3S)-hydroxydecanoyl-CoA + NAD(+) = 3-oxodecanoyl-CoA + NADH + H(+) [RHEA:31187]
  (3S)-hydroxyhexadecanoyl-CoA = (2E)-hexadecenoyl-CoA + H2O [RHEA:31163]
  (3S)-hydroxyoctanoyl-CoA + NAD(+) = 3-oxooctanoyl-CoA + NADH + H(+) [RHEA:31195]
  (3S)-3-hydroxydodecanoyl-CoA = (2E)-dodecenoyl-CoA + H2O [RHEA:31075]
  (3S)-hydroxyoctanoyl-CoA = (2E)-octenoyl-CoA + H2O [RHEA:31199]
  (3S)-3-hydroxydodecanoyl-CoA + NAD(+) = 3-oxododecanoyl-CoA + NADH + H(+) [RHEA:31179]
  (3S)-hydroxytetradecanoyl-CoA + NAD(+) = 3-oxotetradecanoyl-CoA + NADH + H(+) [RHEA:31167]
  1'-[1,2-di-(9Z,12Z-octadecadienoyl)-sn-glycero-3-phospho]-3'-[1-(9Z,12Z-octadecadienoyl)-sn-glycero-3-phospho]-glycerol + (9Z)-octadecenoyl-CoA = 1'-[1,2-di-(9Z,12Z-octadecadienoyl)-sn-glycero-3-phospho]-3'-[1-(9Z,12Z-octadecadienoyl)-2-(9Z-octadecenoyl)-sn-glycero-3-phospho]-glycerol + CoA [RHEA:43676]
  1'-[1,2-di-(9Z,12Z-octadecadienoyl)-sn-glycero-3-phospho]-3'-[1-(9Z,12Z-octadecadienoyl)-sn-glycero-3-phospho]-glycerol + (9Z,12Z)-octadecadienoyl-CoA = 1',3'-bis-[1,2-di-(9Z,12Z-octadecadienoyl)-sn-glycero-3-phospho]-glycerol + CoA [RHEA:43672]
  a long-chain (3S)-3-hydroxy fatty acyl-CoA + NAD(+) = a long-chain 3-oxo-fatty acyl-CoA + NADH + H(+) [RHEA:52656]
  1'-[1,2-di-(9Z,12Z-octadecadienoyl)-sn-glycero-3-phospho]-3'-[1-(9Z,12Z-octadecadienoyl)-sn-glycero-3-phospho]-glycerol + hexadecanoyl-CoA = 1'-[1,2-di-(9Z,12Z-octadecadienoyl)-sn-glycero-3-phospho]-3'-[1-(9Z,12Z-octadecadienoyl)-2-hexadecanoyl-sn-glycero-3-phospho]-glycerol + CoA [RHEA:43680]
Member: enoyl-CoA hydratase (EC 4.2.1.17); long-chain-3-hydroxyacyl-CoA dehydrogenase (EC 1.1.1.211). Genes: HADHA (A0A8B9XIQ3)
  a (3S)-3-hydroxyacyl-CoA = a (2E)-enoyl-CoA + H2O [RHEA:16105]
  a 4-saturated-(3S)-3-hydroxyacyl-CoA = a (3E)-enoyl-CoA + H2O [RHEA:20724]
  (3S)-hydroxyhexadecanoyl-CoA + NAD(+) = 3-oxohexadecanoyl-CoA + NADH + H(+) [RHEA:31159]
  (3S)-hydroxydecanoyl-CoA + NAD(+) = 3-oxodecanoyl-CoA + NADH + H(+) [RHEA:31187]
  (3S)-hydroxyoctanoyl-CoA + NAD(+) = 3-oxooctanoyl-CoA + NADH + H(+) [RHEA:31195]
  (3S)-hydroxyhexadecanoyl-CoA = (2E)-hexadecenoyl-CoA + H2O [RHEA:31163]
  (3S)-hydroxytetradecanoyl-CoA + NAD(+) = 3-oxotetradecanoyl-CoA + NADH + H(+) [RHEA:31167]
  (3S)-3-hydroxydodecanoyl-CoA = (2E)-dodecenoyl-CoA + H2O [RHEA:31075]
  (3S)-hydroxyoctanoyl-CoA = (2E)-octenoyl-CoA + H2O [RHEA:31199]
  (3S)-3-hydroxydodecanoyl-CoA + NAD(+) = 3-oxododecanoyl-CoA + NADH + H(+) [RHEA:31179]
  1'-[1,2-di-(9Z,12Z-octadecadienoyl)-sn-glycero-3-phospho]-3'-[1-(9Z,12Z-octadecadienoyl)-sn-glycero-3-phospho]-glycerol + (9Z)-octadecenoyl-CoA = 1'-[1,2-di-(9Z,12Z-octadecadienoyl)-sn-glycero-3-phospho]-3'-[1-(9Z,12Z-octadecadienoyl)-2-(9Z-octadecenoyl)-sn-glycero-3-phospho]-glycerol + CoA [RHEA:43676]
  1'-[1,2-di-(9Z,12Z-octadecadienoyl)-sn-glycero-3-phospho]-3'-[1-(9Z,12Z-octadecadienoyl)-sn-glycero-3-phospho]-glycerol + hexadecanoyl-CoA = 1'-[1,2-di-(9Z,12Z-octadecadienoyl)-sn-glycero-3-phospho]-3'-[1-(9Z,12Z-octadecadienoyl)-2-hexadecanoyl-sn-glycero-3-phospho]-glycerol + CoA [RHEA:43680]
  1'-[1,2-di-(9Z,12Z-octadecadienoyl)-sn-glycero-3-phospho]-3'-[1-(9Z,12Z-octadecadienoyl)-sn-glycero-3-phospho]-glycerol + (9Z,12Z)-octadecadienoyl-CoA = 1',3'-bis-[1,2-di-(9Z,12Z-octadecadienoyl)-sn-glycero-3-phospho]-glycerol + CoA [RHEA:43672]
  a long-chain (3S)-3-hydroxy fatty acyl-CoA + NAD(+) = a long-chain 3-oxo-fatty acyl-CoA + NADH + H(+) [RHEA:52656]
Member: carnitine O-octanoyltransferase (EC 2.3.1.137). Genes: CROT (A0A8B9YHS7)
  octanoyl-CoA + (R)-carnitine = O-octanoyl-(R)-carnitine + CoA [RHEA:17177]
  4,8-dimethylnonanoyl-CoA + (R)-carnitine = O-4,8-dimethylnonanoyl-(R)-carnitine + CoA [RHEA:44860]
Member: palmitoyl-protein hydrolase (EC 3.1.2.22). Genes: CPT1C (A0A8B9YK21)
  S-hexadecanoyl-L-cysteinyl-[protein] + H2O = L-cysteinyl-[protein] + hexadecanoate + H(+) [RHEA:19233]
Member: 3-hydroxyacyl-CoA dehydrogenase (EC 1.1.1.35); enoyl-CoA hydratase (EC 4.2.1.17); Delta(3)-Delta(2)-enoyl-CoA isomerase (EC 5.3.3.8). Genes: EHHADH (A0A8C0A3I6)
  a (3S)-3-hydroxyacyl-CoA + NAD(+) = a 3-oxoacyl-CoA + NADH + H(+) [RHEA:22432]
  a 4-saturated-(3S)-3-hydroxyacyl-CoA = a (3E)-enoyl-CoA + H2O [RHEA:20724]
  a (3E)-enoyl-CoA = a 4-saturated (2E)-enoyl-CoA [RHEA:45228]
  a (3Z)-enoyl-CoA = a 4-saturated (2E)-enoyl-CoA [RHEA:45900]
  (3S)-hydroxyhexadecanoyl-CoA + NAD(+) = 3-oxohexadecanoyl-CoA + NADH + H(+) [RHEA:31159]
  (3S)-hydroxyhexanoyl-CoA = (2E)-hexenoyl-CoA + H2O [RHEA:30547]
  (3S)-hydroxydecanoyl-CoA = (2E)-decenoyl-CoA + H2O [RHEA:31191]
  (3S)-hydroxydecanoyl-CoA + NAD(+) = 3-oxodecanoyl-CoA + NADH + H(+) [RHEA:31187]
  (3E)-decenoyl-CoA = (2E)-decenoyl-CoA [RHEA:45752]
  (3E)-hexenoyl-CoA = (2E)-hexenoyl-CoA [RHEA:45736]
  (3S)-hydroxyhexadecanoyl-CoA = (2E)-hexadecenoyl-CoA + H2O [RHEA:31163]
  (3E,5Z)-tetradecadienoyl-CoA = (2E,5Z)-tetradecadienoyl-CoA [RHEA:47464]
  (3E,5Z)-octadienoyl-CoA = (2E,5Z)-octadienoyl-CoA [RHEA:49932]
  (3Z)-hexenoyl-CoA = (2E)-hexenoyl-CoA [RHEA:45748]
  (3S)-hydroxyhexadecanedioyl-CoA + NAD(+) = 3-oxohexadecanedioyl-CoA + NADH + H(+) [RHEA:40267]
  (2S,3S)-3-hydroxy-2-methylbutanoyl-CoA = (2E)-2-methylbut-2-enoyl-CoA + H2O [RHEA:31119]
  (2E)-hexadecenedioyl-CoA + H2O = (3S)-hydroxyhexadecanedioyl-CoA [RHEA:40259]
Member: enoyl-CoA hydratase 2 (EC 4.2.1.119); (3R)-hydroxyacyl-CoA dehydrogenase (EC 1.1.1.n12); 3alpha,7alpha,12alpha-trihydroxy-5beta-cholest-24-enoyl-CoA hydratase (EC 4.2.1.107). Genes: HSD17B4 (A0A8B9XDE1)
  a (3R)-3-hydroxyacyl-CoA = a (2E)-enoyl-CoA + H2O [RHEA:26526]
  a (3R)-3-hydroxyacyl-CoA + NAD(+) = a 3-oxoacyl-CoA + NADH + H(+) [RHEA:32711]
  (24R,25R)-3alpha,7alpha,12alpha,24-tetrahydroxy-5beta-cholestan-26-oyl-CoA = (24E)-3alpha,7alpha,12alpha-trihydroxy-5beta-cholest-24-en-26-oyl-CoA + H2O [RHEA:18933]
  (3R)-hydroxyhexadecanoyl-CoA + NAD(+) = 3-oxohexadecanoyl-CoA + NADH + H(+) [RHEA:40243]
  (24R,25R)-3alpha,7alpha,12alpha,24-tetrahydroxy-5beta-cholestan-26-oyl-CoA + NAD(+) = 3alpha,7alpha,12alpha-trihydroxy-24-oxo-5beta-cholestan-26-oyl-CoA + NADH + H(+) [RHEA:47088]
  (3R)-hydroxyhexadecanedioyl-CoA + NAD(+) = 3-oxohexadecanedioyl-CoA + NADH + H(+) [RHEA:40263]
  (3R)-hydroxyoctanoyl-CoA + NAD(+) = 3-oxooctanoyl-CoA + NADH + H(+) [RHEA:40191]
  (2E)-hexadecenedioyl-CoA + H2O = (3R)-hydroxyhexadecanedioyl-CoA [RHEA:40255]
  (3R)-3-hydroxydecanoyl-CoA + NAD(+) = 3-oxodecanoyl-CoA + NADH + H(+) [RHEA:45832]
  (3R)-hydroxyhexadecanoyl-CoA = (2E)-hexadecenoyl-CoA + H2O [RHEA:39159]
  (2E)-octenoyl-CoA + H2O = (3R)-hydroxyoctanoyl-CoA [RHEA:40187]
  (3R)-3-hydroxydecanoyl-CoA = (2E)-decenoyl-CoA + H2O [RHEA:45992]
Member: enoyl-CoA hydratase 2 (EC 4.2.1.119); (3R)-hydroxyacyl-CoA dehydrogenase (EC 1.1.1.n12); 3alpha,7alpha,12alpha-trihydroxy-5beta-cholest-24-enoyl-CoA hydratase (EC 4.2.1.107). Genes: HSD17B4 (A0A8B9XKL7)
  a (3R)-3-hydroxyacyl-CoA = a (2E)-enoyl-CoA + H2O [RHEA:26526]
  a (3R)-3-hydroxyacyl-CoA + NAD(+) = a 3-oxoacyl-CoA + NADH + H(+) [RHEA:32711]
  (24R,25R)-3alpha,7alpha,12alpha,24-tetrahydroxy-5beta-cholestan-26-oyl-CoA + NAD(+) = 3alpha,7alpha,12alpha-trihydroxy-24-oxo-5beta-cholestan-26-oyl-CoA + NADH + H(+) [RHEA:47088]
  (3R)-hydroxyhexadecanedioyl-CoA + NAD(+) = 3-oxohexadecanedioyl-CoA + NADH + H(+) [RHEA:40263]
  (2E)-octenoyl-CoA + H2O = (3R)-hydroxyoctanoyl-CoA [RHEA:40187]
  (24R,25R)-3alpha,7alpha,12alpha,24-tetrahydroxy-5beta-cholestan-26-oyl-CoA = (24E)-3alpha,7alpha,12alpha-trihydroxy-5beta-cholest-24-en-26-oyl-CoA + H2O [RHEA:18933]
  (3R)-3-hydroxydecanoyl-CoA + NAD(+) = 3-oxodecanoyl-CoA + NADH + H(+) [RHEA:45832]
  (3R)-hydroxyoctanoyl-CoA + NAD(+) = 3-oxooctanoyl-CoA + NADH + H(+) [RHEA:40191]
  (3R)-hydroxyhexadecanoyl-CoA = (2E)-hexadecenoyl-CoA + H2O [RHEA:39159]
  (3R)-hydroxyhexadecanoyl-CoA + NAD(+) = 3-oxohexadecanoyl-CoA + NADH + H(+) [RHEA:40243]
  (2E)-hexadecenedioyl-CoA + H2O = (3R)-hydroxyhexadecanedioyl-CoA [RHEA:40255]
  (3R)-3-hydroxydecanoyl-CoA = (2E)-decenoyl-CoA + H2O [RHEA:45992]
Member. Genes: HADHA (A0A8B9XLY2)
  (3S)-hydroxyhexadecanoyl-CoA + NAD(+) = 3-oxohexadecanoyl-CoA + NADH + H(+) [RHEA:31159]
  (3S)-hydroxydecanoyl-CoA + NAD(+) = 3-oxodecanoyl-CoA + NADH + H(+) [RHEA:31187]
  (3S)-hydroxyhexadecanoyl-CoA = (2E)-hexadecenoyl-CoA + H2O [RHEA:31163]
Member. Genes: D2KMQ2, CROT (A0A8B9YHC2)
  4,8-dimethylnonanoyl-CoA + (R)-carnitine = O-4,8-dimethylnonanoyl-(R)-carnitine + CoA [RHEA:44860]
Member. Genes: ECH1 (A0A8B9YSZ7)
  (3E,5Z,8Z,11Z,14Z)-eicosapentaenoyl-CoA = (2E,4E,8Z,11Z,14Z)-eicosapentaenoyl-CoA [RHEA:45224]
  (3E,5Z)-octadienoyl-CoA = (2E,4E)-octadienoyl-CoA [RHEA:45244]
